Histidine metabolism - Sandaracinobacteroides saxicola
KEGG pathway sand00340
Organism: Sandaracinobacteroides saxicola (Prokaryotes > Bacteria > Alphaproteobacteria > Sandaracinobacteroides)
Derived from the reference map by orthology, which does not show that the pathway is active here.
Class: Metabolism > Amino acid metabolism

## Histidine biosynthesis, PRPP => histidine (module M00026, complete in this genome)
Step 1: 5-Phospho-alpha-D-ribose 1-diphosphate <=> 1-(5-Phospho-D-ribosyl)-ATP. 1-(5-Phospho-D-ribosyl)-ATP + Diphosphate <=> ATP + 5-Phospho-alpha-D-ribose 1-diphosphate (R01071, EC 2.4.2.17). Catalysed by ATP phosphoribosyltransferase: H3309_11500; ATP phosphoribosyltransferase regulatory subunit: H3309_03800.
Step 2: 1-(5-Phospho-D-ribosyl)-ATP => Phosphoribosyl-AMP. 1-(5-Phospho-D-ribosyl)-ATP + H2O <=> Phosphoribosyl-AMP + Diphosphate (R04035, EC 3.6.1.31). Catalysed by phosphoribosyl-ATP pyrophosphohydrolase: H3309_12015.
Step 3: Phosphoribosyl-AMP => 5-(5-Phospho-D-ribosylaminoformimino)-1-(5-phosphoribosyl)-imidazole-4-carboxamide. Phosphoribosyl-AMP + H2O <=> 5-(5-Phospho-D-ribosylaminoformimino)-1-(5-phosphoribosyl)-imidazole-4-carboxamide (R04037, EC 3.5.4.19). Catalysed by phosphoribosyl-AMP cyclohydrolase: hisI (H3309_07305).
Step 4: 5-(5-Phospho-D-ribosylaminoformimino)-1-(5-phosphoribosyl)-imidazole-4-carboxamide <=> N-(5'-Phospho-D-1'-ribulosylformimino)-5-amino-1-(5''-phospho-D-ribosyl)-4-imidazolecarboxamide (R04640, EC 5.3.1.16). Catalysed by phosphoribosylformimino-5-aminoimidazole carboxamide ribotide isomerase: hisA (H3309_12005).
Step 5: N-(5'-Phospho-D-1'-ribulosylformimino)-5-amino-1-(5''-phospho-D-ribosyl)-4-imidazolecarboxamide => D-erythro-1-(Imidazol-4-yl)glycerol 3-phosphate. N-(5'-Phospho-D-1'-ribulosylformimino)-5-amino-1-(5''-phospho-D-ribosyl)-4-imidazolecarboxamide + L-Glutamine <=> D-erythro-1-(Imidazol-4-yl)glycerol 3-phosphate + 1-(5'-Phosphoribosyl)-5-amino-4-imidazolecarboxamide + L-Glutamate (R04558, EC 4.3.2.10). Catalysed by imidazole glycerol-phosphate synthase subunit HisF: hisF (H3309_12010); imidazole glycerol-phosphate synthase subunit HisH: hisH (H3309_12000).
Step 6: D-erythro-1-(Imidazol-4-yl)glycerol 3-phosphate => 3-(Imidazol-4-yl)-2-oxopropyl phosphate. D-erythro-1-(Imidazol-4-yl)glycerol 3-phosphate <=> 3-(Imidazol-4-yl)-2-oxopropyl phosphate + H2O (R03457, EC 4.2.1.19). Catalysed by imidazoleglycerol-phosphate dehydratase: hisB (H3309_11995).
Step 7: 3-(Imidazol-4-yl)-2-oxopropyl phosphate <=> L-Histidinol phosphate. L-Histidinol phosphate + 2-Oxoglutarate <=> 3-(Imidazol-4-yl)-2-oxopropyl phosphate + L-Glutamate (R03243, EC 2.6.1.9). Catalysed by histidinol-phosphate aminotransferase: H3309_00315, H3309_07660.
Step 8: L-Histidinol phosphate => L-Histidinol. L-Histidinol phosphate + H2O <=> L-Histidinol + Orthophosphate (R03013, EC 3.1.3.15). Catalysed by histidinol-phosphatase: hisN (H3309_03155).
Step 9: L-Histidinol => L-Histidinal. L-Histidinol + NAD+ <=> L-Histidinal + NADH + H+ (R03012, EC 1.1.1.23). Catalysed by histidinol dehydrogenase: hisD (H3309_11505).
Step 10: L-Histidinal => L-Histidine. L-Histidinal + H2O + NAD+ <=> L-Histidine + NADH + H+ (R01163, EC 1.1.1.23). Catalysed by histidinol dehydrogenase: hisD.

## Further reactions
L-Glutamate + L-Cysteine => gamma-L-Glutamyl-L-cysteine. ATP + L-Glutamate + L-Cysteine <=> ADP + Orthophosphate + gamma-L-Glutamyl-L-cysteine (R00894, EC 6.3.2.2). Catalysed by glutamate---cysteine ligase: H3309_08655.
Imidazole-4-acetaldehyde => Imidazole-4-acetate. Imidazole-4-acetaldehyde + NAD+ + H2O <=> Imidazole-4-acetate + NADH + H+ (R04065, EC 1.2.1.3). Catalysed by aldehyde dehydrogenase (NAD+): H3309_11305.
N-Methylhistamine => Methylimidazole acetaldehyde. N-Methylhistamine + H2O + Oxygen <=> Methylimidazole acetaldehyde + Ammonia + Hydrogen peroxide (R04674, EC 1.4.3.4). Catalysed by monoamine oxidase: H3309_02750.

## Modules complete in this genome
Histidine biosynthesis, PRPP => histidine (M00026)
